A KEGG organism pathway
Organism: Gordonia terrae (Prokaryotes > Bacteria > Actinomycetota > Gordonia)
The steps and any description are KEGG's general ones. This genome's genes are matched to them by orthology.

## Reactions
2-Oxo-3-hydroxy-4-phosphobutanoate <=> O-Phospho-4-hydroxy-L-threonine. O-Phospho-4-hydroxy-L-threonine + 2-Oxoglutarate <=> 2-Oxo-3-hydroxy-4-phosphobutanoate + L-Glutamate (R05085, EC 2.6.1.52). Catalysed by phosphoserine aminotransferase: BCM27_06915.
Pyridoxine phosphate => Pyridoxal phosphate. Pyridoxine phosphate + Oxygen <=> Hydrogen peroxide + Pyridoxal phosphate (R00278, EC 1.4.3.5). Catalysed by pyridoxamine 5'-phosphate oxidase: BCM27_06935, BCM27_21510.
D-Ribose 5-phosphate + D-Glyceraldehyde 3-phosphate + L-Glutamine => Pyridoxal phosphate. D-Ribose 5-phosphate + D-Glyceraldehyde 3-phosphate + L-Glutamine <=> Pyridoxal phosphate + L-Glutamate + 3 H2O + Orthophosphate (R10089, EC 4.3.3.6). Catalysed by pyridoxal 5'-phosphate synthase pdxS subunit: BCM27_11815; pyridoxal 5'-phosphate synthase pdxT subunit: BCM27_11840.
O-Phospho-4-hydroxy-L-threonine => 4-Hydroxy-L-threonine. O-Phospho-4-hydroxy-L-threonine + H2O <=> 4-Hydroxy-L-threonine + Orthophosphate (R05086, EC 4.2.3.1). Catalysed by threonine synthase: BCM27_09935.
Pyridoxal => Pyridoxal phosphate. ATP + Pyridoxal <=> ADP + Pyridoxal phosphate (R00174, EC 2.7.1.35). Catalysed by pyridoxine kinase: BCM27_13350.
Pyridoxine <=> Pyridoxal. Pyridoxine + Oxygen <=> Pyridoxal + Hydrogen peroxide (R01711, EC 1.4.3.5). Catalysed by pyridoxamine 5'-phosphate oxidase: BCM27_06935, BCM27_21510.
Pyridoxine => Pyridoxine phosphate. ATP + Pyridoxine <=> ADP + Pyridoxine phosphate (R01909, EC 2.7.1.35). Catalysed by pyridoxine kinase: BCM27_13350.
Pyridoxamine phosphate => Pyridoxal phosphate. Pyridoxamine phosphate + H2O + Oxygen <=> Pyridoxal phosphate + Ammonia + Hydrogen peroxide (R00277, EC 1.4.3.5). Catalysed by pyridoxamine 5'-phosphate oxidase: BCM27_06935, BCM27_21510.
Pyridoxamine <=> Pyridoxal. Pyridoxamine + H2O + Oxygen <=> Pyridoxal + Ammonia + Hydrogen peroxide (R01710, EC 1.4.3.5). Catalysed by pyridoxamine 5'-phosphate oxidase: BCM27_06935, BCM27_21510.
Pyridoxamine => Pyridoxamine phosphate. ATP + Pyridoxamine <=> ADP + Pyridoxamine phosphate (R02493, EC 2.7.1.35). Catalysed by pyridoxine kinase: BCM27_13350.

This pathway is Vitamin B6 metabolism - Gordonia terrae.
KEGG pathway gta00750
Class: Metabolism > Metabolism of cofactors and vitamins

## Modules complete in this genome
Pyridoxal phosphate biosynthesis, R5P + glyceraldehyde-3P + glutamine => pyridoxal-P (M00916)
